Organism: Aquilegia coerulea
Source: AcoeruleaCyc enzyme list, placed on PMN pathways by enzyme name (computationally predicted pathway/genome database)

Steps:
1. (2S)-pinocembrin + a reduced [NADPH-hemoprotein reductase] + dioxygen => 2,5,7-trihydroxyflavanone + an oxidized [NADPH-hemoprotein reductase] + H2O (EC 1.14.14.162)
   no enzyme is linked to this step in the database
2. 2,5,7-trihydroxyflavanone + H+ <=> 1-phenyl-3-(2,4,6-trihydroxyphenyl)propane-1,3-dione (spontaneous)
3. UDP-α-D-glucose + 1-phenyl-3-(2,4,6-trihydroxyphenyl)propane-1,3-dione => 1-phenyl-3-(3-C-glucosyl-2,4,6-trihydroxyphenyl)propane-1,3-dione + UDP + H+ (EC 2.4.1.360)
   enzyme: 1-phenyl-3-(2,4,6-trihydroxyphenyl)propane-1,3-dione 3-C-glucosyltransferase, encoded by Aqcoe6G291900, Aqcoe3G055200, Aqcoe3G357300, Aqcoe3G357400, Aqcoe7G191400, Aqcoe0015s0001, Aqcoe7G191200
4. 1-phenyl-3-(3-C-glucosyl-2,4,6-trihydroxyphenyl)propane-1,3-dione => 8-C-glucosyl chrysin + H2O (EC 4.2.1.M14)
   no enzyme is linked to this step in the database
5. 1-phenyl-3-(3-C-glucosyl-2,4,6-trihydroxyphenyl)propane-1,3-dione => H+ + 6-C-glucosyl chrysin + H2O (EC 4.2.1.M14)
   no enzyme is linked to this step in the database
   follows step 3

Genes (7): Aqcoe6G291900, Aqcoe3G055200, Aqcoe3G357300, Aqcoe3G357400, Aqcoe7G191400, Aqcoe0015s0001, Aqcoe7G191200

This is the pathway pinocembrin C-glucosylation

Identifier: PWY-7189
Synonyms: C-glucosylchrysin biosynthesis
Pathway class: Flavone Biosynthesis
Linked pathways: (2S)-pinocembrin -> pinobanksin biosynthesis
Expected taxonomic range: Viridiplantae
Expected taxonomic range: Viridiplantae
References: PMID 17404902, 1824129, 16651765, 12026171, 11172671, 20647377, 19411659, 16494903

Summary (from the reference record of this pathway):
C-glycosides are widespread in the plant kingdom and have been shown to occur in at least 20 families of angiosperms. Moreover, they have also been found in insects and microbes [PMID 17404902] and are attributed to a broad range of biological activities. They act as antioxidants [PMID 1824129], show antimicrobial activity [PMID 16651765], facilitate mycorrhizal symbioses [PMID 12026171], screen and protect from UV and are valuable agents in preventing lipoprotein oxidation and cancer development [PMID 11172671] in humans. C-glycosideflavonoids represent the largest group of C-glycosides in plants and are especially dominant in cereals such as maize, wheat and rice [PMID 17404902]. The special attachment of the aglycone directly to the C1 of the pyranose ring of a sugar confers high structural stability to the C-glycosides which even withstand acidic treatment. The pathway has been shown to proceed via 2-hydroxyflavanone precursors. This first committed reaction of the pathway is catalyzed by a flavanone 2-hydroxylase which hydoxylates the corresponding flavanones [PMID 20647377]. The C-glycosyltransferase only acts on the open form of the 2-hydroxyflavanones, i.e. dibenzoylmethane tautomers which are subsequently glycosylated in either the 6C or 8C position of the A ring [PMID 19411659]. In vitro experiments showed that upon acidic treatment the 2-hydroxyflavanone glucosides were dehydrated to the corresponding flavones forming a mixture of 6C and 8C-glycosylflavones. However, in planta experiments demonstrated the existence of a C-glycosylflavanone dehydratase which preferentially catalyzed the formation of 6C-glycosylflavones [PMID 19411659]. C-glycosylflavones extracted from rice revealed a pattern of β-D-glucose attached to 6C and β-D-arabinopyranose attached to 8C of the A-ring whereas in wheat the pattern was β-D-glucose in 6C and β-D-xylopyranose in the 8C position [PMID 16494903]. To date the characterized C-glycosyltransferases only act on UDP-α-D-glucose in vitro [PMID 19411659] and the question whether or not one or more C-glycosyltransferases are involved in the pathway remains to be shown. Besides 8C-hexosyl chrysin and 6C-hexosyl chrysin various other C-glycosylflavones in cereals are produced from either (2S)-naringenin (see C-glycosylflavone biosynthesis I) or eriodictyol (see C-glycosylflavone biosynthesis II).
